Organism: Lonicera japonica
Source: MapMan bin assignment (PLAZA 5.0)

Genes assigned to this bin (2):
- Lj5C199G5
- Lj9C368G4

MapMan bin: Multi-process regulation > phosphatidylinositol and inositol phosphate system > biosynthesis > phosphatidylinositol kinase activities > phosphatidylinositol 4-kinase activities > phosphatidylinositol 4-kinase (PI4K-alpha)
Identifier: 27.5.1.4.2.1
Parent bin: Multi-process regulation > phosphatidylinositol and inositol phosphate system > biosynthesis > phosphatidylinositol kinase activities > phosphatidylinositol 4-kinase activities
